A KEGG organism pathway
Organism: Citrobacter sedlakii (Prokaryotes > Bacteria > Enterobacteria > Citrobacter)
Genes are placed on KEGG's reference pathway by orthology. The organism may not use every step.

Reactions:
- sn-Glycerol 3-phosphate => 1-Acyl-sn-glycerol 3-phosphate. sn-Glycerol 3-phosphate + Acyl-CoA <=> 1-Acyl-sn-glycerol 3-phosphate + CoA (R00851, EC 2.3.1.15). Catalysed by glycerol-3-phosphate O-acyltransferase: plsB (JY391_20830).
- 1-Acyl-sn-glycerol 3-phosphate => Phosphatidate. Phosphatidate + CoA <=> 1-Acyl-sn-glycerol 3-phosphate + Acyl-CoA (R02241, EC 2.3.1.51). Catalysed by 1-acyl-sn-glycerol-3-phosphate acyltransferase: plsC (JY391_18905).
- Glycerol => sn-Glycerol 3-phosphate. ATP + Glycerol <=> ADP + sn-Glycerol 3-phosphate (R00847, EC 2.7.1.30). Catalysed by glycerol kinase: JY391_15460, glpK (JY391_21435).
- Acyl phosphate + sn-Glycerol 3-phosphate => 1-Acyl-sn-glycerol 3-phosphate. Acyl phosphate + sn-Glycerol 3-phosphate <=> 1-Acyl-sn-glycerol 3-phosphate + Orthophosphate (R12241, EC 2.3.1.275). Catalysed by acyl phosphate:glycerol-3-phosphate acyltransferase: plsY (JY391_19070).
- 1,2-Diacyl-sn-glycerol => Phosphatidate. ATP + 1,2-Diacyl-sn-glycerol <=> ADP + Phosphatidate (R02240, EC 2.7.1.107). Catalysed by diacylglycerol kinase (ATP): JY391_20825.
- Digalactosyl-diacylglycerol => 1,2-Diacyl-3-beta-D-galactosyl-sn-glycerol. Digalactosyl-diacylglycerol + H2O <=> 1,2-Diacyl-3-beta-D-galactosyl-sn-glycerol + D-Galactose (R04470, EC 3.2.1.22). Catalysed by alpha-galactosidase: melA (JY391_20475).
- Glycerol <=> Glycerone. Glycerol + NAD+ <=> Glycerone + NADH + H+ (R01034, EC 1.1.1.6). Catalysed by glycerol dehydrogenase: JY391_21345.
- Glycerone => Glycerone phosphate. Phosphoenolpyruvate + Glycerone <=> Pyruvate + Glycerone phosphate (R01012, EC 2.7.1.121). Catalysed by phosphoenolpyruvate---glycerone phosphotransferase subunit DhaK: dhaK (JY391_12800); phosphoenolpyruvate---glycerone phosphotransferase subunit DhaL: dhaL (JY391_12805); phosphoenolpyruvate---glycerone phosphotransferase subunit DhaM: dhaM (JY391_12810).
- D-Glycerate => 2-Phospho-D-glycerate. D-Glycerate + ATP <=> 2-Phospho-D-glycerate + ADP (R08572, EC 2.7.1.165). Catalysed by glycerate 2-kinase: garK (JY391_03160), JY391_04570, JY391_22175.
- Acyl-[acyl-carrier protein] => Acyl phosphate. Acyl-[acyl-carrier protein] + Orthophosphate <=> Acyl phosphate + Acyl-carrier protein (R12240, EC 2.3.1.274). Catalysed by phosphate acyltransferase: plsX (JY391_09790).

Compounds on the reference map, across all species:
UDP-glucose; Acyl-CoA; sn-Glycerol 3-phosphate; D-Glucose 1-phosphate; Glycerone phosphate; Glycerol; Fatty acid; Acyl-[acyl-carrier protein]; Glycerone; 3-Phospho-D-glycerate; D-Glycerate; Phosphatidate; Triacylglycerol; D-Glyceraldehyde; 2-Phospho-D-glycerate; 1,2-Diacyl-sn-glycerol; 1-Acyl-sn-glycerol 3-phosphate; 3-Hydroxypropanal; 1-Acylglycerol; Acyl phosphate; Propane-1,3-diol; 1,2-Diacyl-3-beta-D-galactosyl-sn-glycerol; 3-D-Glucosyl-1,2-diacylglycerol; 2-Acyl-3-O-(beta-D-galactosyl)-sn-glycerol; 1,2-Diacyl-3-[3-(alpha-D-N-acetylneuraminyl)-beta-D-galactosyl]-sn-glycerol; 3-beta-D-Galactosyl-sn-glycerol; Digalactosyl-diacylglycerol; Acyl1-monogalactosyl-diacylglycerol; Diglucosyldiacylglycerol; Glycerophosphoglycoglycerolipid; Lipoteichoic acid; 1,2-Diacyl-3-alpha-D-glucosyl-sn-glycerol; alpha-Kojibiosyldiacylglycerol; UDP-6-sulfoquinovose; Sulfoquinovosyldiacylglycerol; Glycerophosphoglycoglycerolipid; Lipoteichoic acid; 1,2-Diacyl-3-O-[beta-D-galactosyl-(1->6)-beta-D-galactosyl]-sn-glycerol

This pathway is Glycerolipid metabolism - Citrobacter sedlakii.
KEGG pathway csed00561
Class: Metabolism > Lipid metabolism

Related pathways:
- Glycolysis / Gluconeogenesis; Fatty acid degradation; Glycerophospholipid metabolism
